EMBL GEMs Oceanibaculum indicum P24: PHAs Metabolism
Organism: Oceanibaculum indicum P24
24 reactions and 2 genes.
The model file names no subsystems; reactions are grouped by the subsystem or pathway that their identifiers have in BiGG, VMH, KEGG or MetaCyc, so a group may be only a fragment of its pathway.

1. 3 Hydroxyacyl ACPCoA Transacylase
   (R)-3-Hydroxydecanoyl-[acyl-carrier protein] + CoA ⇌ Acyl carrier protein + (R)-Hydroxydecanoyl-CoA  (cytosol)

2. 3 Hydroxyacyl ACPCoA Transacylase
   (R)-3-Hydroxydodecanoyl-[acyl-carrier protein] + CoA ⇌ Acyl carrier protein + (R)-3-Hydroxydodecanoyl-CoA  (cytosol)

3. 3 Hydroxyacyl ACPCoA Transacylase
   (R)-3-Hydroxytetradecanoyl-[acyl-carrier protein] + CoA ⇌ Acyl carrier protein + (R)-3-hydroxytetradecanoyl-coa  (cytosol)

4. 3 Hydroxyacyl ACPCoA Transacylase
   (R)-3-Hydroxyhexanoyl-[acyl-carrier protein] + CoA ⇌ Acyl carrier protein + (R)-Hydroxyhexanoyl-CoA  (cytosol)

5. 3 Hydroxyacyl ACPCoA Transacylase
   (R)-3-Hydroxyoctanoyl-[acyl-carrier protein] + CoA ⇌ Acyl carrier protein + (R)-Hydroxyoctanoyl-CoA  (cytosol)

6. PHAPC80
   (R)-Hydroxyoctanoyl-CoA + Medium-chain length Polyhydroxyalkanoate growing. → CoA + C8:0-Medium-chain length Polyhydroxyalkanoate.  (cytosol)
   Genes: WP_008944646.1

7. DPHAPC80
   CoA + C8:0-Medium-chain length Polyhydroxyalkanoate. → (R)-Hydroxyoctanoyl-CoA + Medium-chain length Polyhydroxyalkanoate growing.  (cytosol)

8. 3R  3 Hydroxyacyl CoANADP oxidoreductase, EC 1.1.1.36
   3-Oxooctanoyl-CoA + H+ + NADPH ⇌ NADP+ + (R)-Hydroxyoctanoyl-CoA  (cytosol)
   Genes: WP_008943442.1

9. PHAPC100
   (R)-Hydroxydecanoyl-CoA + Medium-chain length Polyhydroxyalkanoate growing. → CoA + C10:0-Medium-chain length Polyhydroxyalkanoate.  (cytosol)
   Genes: WP_008944646.1

10. DPHAPC100
   CoA + C10:0-Medium-chain length Polyhydroxyalkanoate. → (R)-Hydroxydecanoyl-CoA + Medium-chain length Polyhydroxyalkanoate growing.  (cytosol)

11. 3R  3 Hydroxyacyl CoANADP oxidoreductase, EC 1.1.1.36
   3-Oxodecanoyl-CoA + H+ + NADPH ⇌ NADP+ + (R)-Hydroxydecanoyl-CoA  (cytosol)
   Genes: WP_008943442.1

12. PHAPC120
   (R)-3-Hydroxydodecanoyl-CoA + Medium-chain length Polyhydroxyalkanoate growing. → CoA + C12:0-Medium-chain length Polyhydroxyalkanoate.  (cytosol)
   Genes: WP_008944646.1

13. DPHAPC120
   CoA + C12:0-Medium-chain length Polyhydroxyalkanoate. → (R)-3-Hydroxydodecanoyl-CoA + Medium-chain length Polyhydroxyalkanoate growing.  (cytosol)

14. R  Hydroxyacyl CoANADP oxidoreductase
   3-Oxododecanoyl-CoA + H+ + NADPH ⇌ NADP+ + (R)-3-Hydroxydodecanoyl-CoA  (cytosol)
   Genes: WP_008943442.1

15. PHAPC121
   (R)-Hydroxydodecanoyl-5-en-CoA + Medium-chain length Polyhydroxyalkanoate growing. → CoA + C12:1-Medium-chain length Polyhydroxyalkanoate.  (cytosol)
   Genes: WP_008944646.1

16. DPHAPC121
   CoA + C12:1-Medium-chain length Polyhydroxyalkanoate. → (R)-Hydroxydodecanoyl-5-en-CoA + Medium-chain length Polyhydroxyalkanoate growing.  (cytosol)

17. PHAPC140
   (R)-3-hydroxytetradecanoyl-coa + Medium-chain length Polyhydroxyalkanoate growing. → CoA + C14:0-Medium-chain length Polyhydroxyalkanoate.  (cytosol)
   Genes: WP_008944646.1

18. DPHAPC140
   CoA + C14:0-Medium-chain length Polyhydroxyalkanoate. → (R)-3-hydroxytetradecanoyl-coa + Medium-chain length Polyhydroxyalkanoate growing.  (cytosol)

19. 3R  3 Hydroxyacyl CoANADP oxidoreductase, EC 1.1.1.36
   3-Oxotetradecanoyl-CoA + H+ + NADPH ⇌ NADP+ + (R)-3-hydroxytetradecanoyl-coa  (cytosol)
   Genes: WP_008943442.1

20. PHAPC141
   (R)-3-hydroxy-cis-myristol-7-eoyl-CoA + Medium-chain length Polyhydroxyalkanoate growing. → CoA + C14:1-Medium-chain length Polyhydroxyalkanoate.  (cytosol)
   Genes: WP_008944646.1

21. DPHAPC141
   CoA + C14:1-Medium-chain length Polyhydroxyalkanoate. → (R)-3-hydroxy-cis-myristol-7-eoyl-CoA + Medium-chain length Polyhydroxyalkanoate growing.  (cytosol)

22. PHAPC60
   (R)-Hydroxyhexanoyl-CoA + Medium-chain length Polyhydroxyalkanoate growing. → CoA + C6:0-Medium-chain length Polyhydroxyalkanoate  (cytosol)
   Genes: WP_008944646.1

23. DPHAPC60
   CoA + C6:0-Medium-chain length Polyhydroxyalkanoate → (R)-Hydroxyhexanoyl-CoA + Medium-chain length Polyhydroxyalkanoate growing.  (cytosol)

24. 3R  3 Hydroxyacyl CoANADP oxidoreductase, EC 1.1.1.36
   3-Oxohexanoyl-CoA + H+ + NADPH ⇌ NADP+ + (R)-Hydroxyhexanoyl-CoA  (cytosol)
   Genes: WP_008943442.1